MapMan bin: Photosynthesis > photophosphorylation > chlororespiration > NADH dehydrogenase-like (NDH) complex
Species: Chara braunii
Database: MapMan bin assignment (PLAZA 5.0)
Identifier: 1.1.8.1
Parent bin: Photosynthesis > photophosphorylation > chlororespiration
Child terms with annotated genes: Photosynthesis > photophosphorylation > chlororespiration > NADH dehydrogenase-like (NDH) complex > subcomplex A (3); Photosynthesis > photophosphorylation > chlororespiration > NADH dehydrogenase-like (NDH) complex > subcomplex B (2); Photosynthesis > photophosphorylation > chlororespiration > NADH dehydrogenase-like (NDH) complex > lumen subcomplex L (1); Photosynthesis > photophosphorylation > chlororespiration > NADH dehydrogenase-like (NDH) complex > electron donor-binding subcomplex E (2); Photosynthesis > photophosphorylation > chlororespiration > NADH dehydrogenase-like (NDH) complex > assembly and maintenance (8)

Photosynthesis > photophosphorylation > chlororespiration > NADH dehydrogenase-like (NDH) complex > subcomplex A (3):
CBR_g26037, CBR_g29941, CBR_g36846

Photosynthesis > photophosphorylation > chlororespiration > NADH dehydrogenase-like (NDH) complex > subcomplex B (2):
CBR_g30507, CBR_g34729

Photosynthesis > photophosphorylation > chlororespiration > NADH dehydrogenase-like (NDH) complex > lumen subcomplex L (1):
CBR_g48321

Photosynthesis > photophosphorylation > chlororespiration > NADH dehydrogenase-like (NDH) complex > electron donor-binding subcomplex E (2):
CBR_g28643, CBR_g51823

Photosynthesis > photophosphorylation > chlororespiration > NADH dehydrogenase-like (NDH) complex > assembly and maintenance (8):
CBR_g8922 CBR_g30244 CBR_g3310 CBR_g51378 CBR_g23148 CBR_g29268 CBR_g19283 CBR_g23310
